Organism: Oryza sativa Indica Group. Proteins placed by automatic annotation (unreviewed entries).

Member: gluconokinase (EC 2.7.1.12). Genes: OsI_21375 (B8B1L6)
  D-gluconate + ATP = 6-phospho-D-gluconate + ADP + H(+) [RHEA:19433]

Pathway: D-gluconate degradation (carbohydrate acid metabolism) in Oryza sativa Indica Group.
